Organism: Mus musculus (translated from human by orthology)

Regulation collected from pathway and interaction resources:
- Ar (Androgen receptor) regulates transcription of [this gene product] [HTRIdb; PMID 20610535]
- Esr1 (Estrogen receptor) regulates transcription of [this gene product] [ENCODE-proximal, HTRIdb, PAZAR, ReMap, DoRothEA confidence B; PMID 18414489]
- Foxp3 (Forkhead box protein P3) regulates transcription of [this gene product] [HTRIdb; PMID 20554955]
- Wt1 induces transcription of [this gene product] [ExTRI, TRRUST, DoRothEA confidence D; PMID 20220130]
- Binding partners, no direction known: Skil [HPRD, SPIKE; PMID 15231748]; Smad3 [HPRD, SPIKE; PMID 15231748, 16189514]; Smad5 [HPRD, SPIKE; PMID 15231748, 16189514]; Smad7 [HPRD, SPIKE; PMID 15231748]; Smad9 [HPRD, SPIKE; PMID 15231748, 16189514]

Target: Cxxc5
Identifier: Q91WA4
Protein name: CXXC-type zinc finger protein 5